Organism: Helopsaltes ochotensis. Proteins placed by automatic annotation (unreviewed entries).

Member: phosphatidylinositol N-acetylglucosaminyltransferase (EC 2.4.1.198). Genes: Piga (LOCOCH_R14022, A0A7L1RNY8)
  a 1,2-diacyl-sn-glycero-3-phospho-(1D-myo-inositol) + UDP-N-acetyl-alpha-D-glucosamine = a 6-(N-acetyl-alpha-D-glucosaminyl)-1-(1,2-diacyl-sn-glycero-3-phospho)-1D-myo-inositol + UDP + H(+) [RHEA:14789]
Other members. Genes: Pigf (LOCOCH_R09309, A0A7L1R9A9), Pigc (LOCOCH_R04516, A0A7L1RAI4), Pigh (LOCOCH_R04756, A0A7L1RFW1), Pign (LOCOCH_R05312, A0A7L1RHU7), Pigl (LOCOCH_R11902, A0A7L1RII0), Pigs (LOCOCH_R05943, A0A7L1RK15), Pigm (LOCOCH_R06517, A0A7L1RKW8), Pigo (LOCOCH_R14302, A0A7L1RM07), Pigk (LOCOCH_R09732, A0A7L1RR67), Pigv (LOCOCH_R00225, A0A7L1RRU3), Pigx (LOCOCH_R00147, A0A7L1RTA1), Pigw (LOCOCH_R14265, A0A7L1RVW6), Pigg (LOCOCH_R05648, A0A7L1RWN4), Pigu (LOCOCH_R14670, A0A7L1S7S2), Pigp (LOCOCH_R02851, A0A7L1SCR1)

Pathway: glycosylphosphatidylinositol-anchor biosynthesis (glycolipid biosynthesis) in Helopsaltes ochotensis.
